Exchange and demand reactions in Bacillus fastidiosus NBRC 101226
Subsystem of EMBL GEMs Bacillus fastidiosus NBRC 101226, a genome-scale metabolic model of Bacillus fastidiosus NBRC 101226. It holds 166 reactions.

Boundary reactions, extracellular space, both ways: D-Glucose; H2O; H+; 2-Phosphoglycolate; L-Leucine; 3'-AMP; 3'-cmp; 3'-GMP; 3-Methylbutanoic acid; 3-Oxoadipate; L-alanine-D-glutamate-meso-2,6-diaminoheptanedioate; 3'-UMP; 4-Hydroxybenzaldehyde; 4-Hydroxybenzoate; L-Alanine; Chloride; L-alanine-D-glutamate-meso-2,6-diaminoheptanedioate-D-alanine; 5-Methylthio-D-ribose; Dextrin; L-Arabinose; L Arabinitol; 4-Aminobutanoate; Acetaldehyde; N-Acetyl-D-glucosamine; Acetate; Choline; Phosphate; Riboflavin; R Acetoin; Ammonium; D-Alanyl-D-alanine; L-Cysteine; D-Alanine; Glycine; L-Serine; L-Arginine; Allantoin; Cys-Gly; Maltose; Maltotriose; N-Acetyl-D-glucosamine(anhydrous)N-Acetylmuramic acid; Fe3+; Arbutin; L-Lysine; L-Phenylalanine; Potassium; L-Proline; Beta-Alanine; Cellobiose; Methanol; Alpha Methyl D glucoside; Beta Methylglucoside; Butanesulfonate; Butanesulfonate; Butyrate (n-C4:0); Benzaldehyde; Benzoate; Calcium; 1,5-Diaminopentane; Citrate; Magnesium; Mn2+; Co2+; Zinc; Succinate; Formate; CO2; L-Carnitine; Cu2+; O2; L-Glutamate; D-Lactate; Deoxyribose; D-Serine; D-Galacturonate; Ethanolamine; Ethanesulfonate; Ethanesulfonate; Ethanol; H2; Formaldehyde; Fe2+; Enterochelin; D-Fructose; D-Galactarate; Galactitol; D-Glucosamine; Reduced glutathione; D-Glucarate; D-Glucuronate; Glycerol 3-phosphate; Glycine betaine; Glycerol; Oxidized glutathione; Hydrogen peroxide; Guanine; Hydrogen sulfide; Protoheme; Hexanesulfonate; L-Histidine; 4-Hydroxyphenylacetate; Hydroquinone; Hypoxanthine; Hexanoate (n-C6:0); Taurine; L-Isoleucine; Indole; Myo-Inositol; Isethionic acid; Isethionate; L-Cysteate; Maltoheptaose; Two linked disacharide pentapeptide murein units (uncrosslinked, middle of chain); Two disacharide linked murein units, pentapeptide crosslinked tetrapeptide (A2pm->D-ala) (middle of chain); Two disacharide linked murein units, pentapeptide corsslinked tripeptide (A2pm->A2pm) (middle of chain); Three linked disacharide pentapeptide murein units (uncrosslinked, middle of chain); Three disacharide linked murein units (pentapeptide crosslinked tetrapeptide (A2pm->D-ala) tetrapeptide corsslinked tetrapeptide (A2pm->D-ala)) (middle of chain); Two disacharide linked murein units, tetrapeptide corsslinked tetrapeptide (A2pm->D-ala) (middle of chain); Three disacharide linked murein units (tetrapeptide crosslinked tetrapeptide (A2pm->D-ala) & tetrapeptide corsslinked tetrapeptide (A2pm->D-ala)) (middle of chain); Two linked disacharide pentapeptide and tetrapeptide murein units (uncrosslinked, middle of chain); Two linked disacharide tetrapeptide murein units (uncrosslinked, middle of chain); Two linked disacharide tetrapeptide and tripeptide murein units (uncrosslinked, middle of chain); Two linked disacharide pentapeptide and tripeptide murein units (uncrosslinked, middle of chain); Melibiose; L-Methionine; L Methionine S oxide; Molybdate; Undecaprenyl-diphospho-N-acetylmuramoyl-(N-acetylglucosamine)-L-ala-D-glu-meso-2,6-diaminopimeloyl-D-ala-D-ala; Undecaprenyl diphosphate; Methanesulfonate; Nitrite; Nitrate; Nitric oxide; Phthiocerol dimycocerosate A (Mtb); Propionate (n-C3:0); Putrescine; Pullulan (n=1200 repeat units, alpha-1,4 and alph-1,6 bounds); Pyruvate; Sulfate; Urate; L-Tryptophan; L-Tyrosine; L-Valine; Raffinose; Spermidine; Urea; Sulfite; Sulfur; Sucrose; Sulfoacetate.
Boundary reactions, extracellular space, both ways: Sulfoacetate; Trimethylamine; Trimethylamine N-oxide; Toluene; Trehalose; Thiosulfate; Undecaprenyl phosphate; Uracil; Xanthine.
Boundary reactions, cytosol, leaves the system: 4-Hydroxy-benzyl alcohol; 5'-deoxyribose; Aminoacetaldehyde; 4-hydroxy-5-methyl-3(2H)-furanone; Lipoate (protein bound); Molybdate; Siroheme.